Cyanoamino acid metabolism - Neisseria chenwenguii
KEGG pathway nei00460
Organism: Neisseria chenwenguii (Prokaryotes > Bacteria > Betaproteobacteria > Neisseria)
Genes are placed on KEGG's reference pathway by orthology. The organism may not use every step.
Class: Metabolism > Metabolism of other amino acids

Reactions
L-Asparagine => L-Aspartate. L-Asparagine + H2O <=> L-Aspartate + Ammonia (R00485, EC 3.5.1.1). Catalysed by L-asparaginase: BG910_09050.
3-Cyano-L-alanine => gamma-Glutamyl-beta-cyanoalanine. 3-Cyano-L-alanine + L-Glutamate <=> gamma-Glutamyl-beta-cyanoalanine + H2O (R03970, EC 2.3.2.2). Catalysed by gamma-glutamyltranspeptidase / glutathione hydrolase: ggt (BG910_05850).
3-Aminopropiononitrile => gamma-Glutamyl-beta-aminopropiononitrile. 3-Aminopropiononitrile + L-Glutamate <=> gamma-Glutamyl-beta-aminopropiononitrile + H2O (R03971, EC 2.3.2.2). Catalysed by gamma-glutamyltranspeptidase / glutathione hydrolase: ggt.
Glycine <=> L-Serine. 5,10-Methylenetetrahydrofolate + Glycine + H2O <=> Tetrahydrofolate + L-Serine (R00945, EC 2.1.2.1). Catalysed by glycine hydroxymethyltransferase: glyA (BG910_11500).
